One subsystem of EMBL GEMs Actinopolyspora xinjiangensis DSM 46732, a genome-scale metabolic model of Actinopolyspora xinjiangensis DSM 46732: 12 reactions and 6 genes.
The model file names no subsystems; reactions are grouped by the subsystem or pathway that their identifiers have in BiGG, VMH, KEGG or MetaCyc, so a group may be only a fragment of its pathway.

reaction | equation | compartment | EC | gene rule | PMID
Alpha amylase | Starch → Dextrin | extracellular space | 3.2.1.1 | WP_092599106.1 | -
Aldehyde dehydrogenase  propanal  NAD | H2O + NAD+ + Propanal → 2 H+ + NADH + Propionate (n-C3:0) | cytosol | - | WP_092597816.1 | -
Aldehyde dehydrogenase  aminoacetaldehyde  NAD | H2O + NAD+ + Aminoacetaldehyde → Glycine + H+ + NADH | cytosol | - | WP_092597816.1 | -
Aldehyde dehydrogenase  hexanal  NAD | H2O + NAD+ + Hexanal → 2 H+ + Hexanoate (n-C6:0) + NADH | cytosol | 1.2.1.3, 1.2.1.36, 1.2.1.48 | WP_092597816.1 | -
Arabinose reductase | L-Arabinose + H+ + NADPH ⇌ NADP+ + L Arabinitol | cytosol | 1.1.1.2, 1.1.1.21 | WP_092602533.1 | -
Beta glucosidase  cellobiose | H2O + Cellobiose → 2 D-Glucose | extracellular space | 3.2.1.21, 3.2.1.74 | WP_092598866.1 | -
Beta glucosidase  methyl alpha D glucoside | H2O + Alpha Methyl D glucoside → D-Glucose + Methanol | extracellular space | 3.2.1.21 | WP_092598866.1 | -
Beta glucosidase | H2O + Beta Methylglucoside → D-Glucose + Methanol | extracellular space | 3.2.1.21 | WP_092598866.1 | -
Gluconokinase | ATP + D Gluconate → 6-Phospho-D-gluconate + ADP + H+ | cytosol | 2.7.1.12 | WP_092604150.1 | -
Inositol catabolic reactions  lumped | ATP + 2-Inosose → ADP + Dihydroxyacetone phosphate + 2 H+ + Malonate semialdehyde | cytosol | - | - | -
Alpha N arabinofuranosidase | 3 H2O + Alpha L Arabinan → 3 L-Arabinose | extracellular space | - | WP_092596063.1 | -
Methyl cis aconitase | 2-Methylcitrate ⇌ Methylisocitrate | cytosol | - | - | -

Genes: WP_092599106.1, WP_092597816.1, WP_092602533.1, WP_092598866.1, WP_092604150.1, WP_092596063.1

Subsystem: Carbohydrates and related molecules